# Aqcoe5G106600 targets

Organism: Aquilegia coerulea
Source: PlantRegMap
Method: promoter scan with the factor's binding motif, no further support

Genes with the motif in their promoter (501):
Aqcoe0008s0003, Aqcoe0020s0003, Aqcoe0077s0001, Aqcoe0139s0004, Aqcoe1G003500, Aqcoe1G011900, Aqcoe1G012100, Aqcoe1G013100, Aqcoe1G014000, Aqcoe1G043100, Aqcoe1G044400, Aqcoe1G058500, Aqcoe1G065500, Aqcoe1G072900, Aqcoe1G080800, Aqcoe1G111400, Aqcoe1G114400, Aqcoe1G115100, Aqcoe1G117700, Aqcoe1G120200, Aqcoe1G129700, Aqcoe1G131400, Aqcoe1G144700, Aqcoe1G146500, Aqcoe1G184200,
Aqcoe1G186500, Aqcoe1G212400, Aqcoe1G222300, Aqcoe1G223900, Aqcoe1G230700, Aqcoe1G230800, Aqcoe1G232400, Aqcoe1G235500, Aqcoe1G235600, Aqcoe1G239500, Aqcoe1G242000, Aqcoe1G242300, Aqcoe1G243400, Aqcoe1G250400, Aqcoe1G250700, Aqcoe1G251800, Aqcoe1G257200, Aqcoe1G258500, Aqcoe1G275300, Aqcoe1G278400, Aqcoe1G302400, Aqcoe1G306300, Aqcoe1G310800, Aqcoe1G312100, Aqcoe1G323300,
Aqcoe1G325700, Aqcoe1G327500, Aqcoe1G329000, Aqcoe1G330400, Aqcoe1G334500, Aqcoe1G335300, Aqcoe1G341000, Aqcoe1G341100, Aqcoe1G341200, Aqcoe1G355300, Aqcoe1G356400, Aqcoe1G386900, Aqcoe1G389700, Aqcoe1G389800, Aqcoe1G397500, Aqcoe1G398900, Aqcoe1G400600, Aqcoe1G407400, Aqcoe1G411000, Aqcoe1G411300, Aqcoe1G431300, Aqcoe1G438000, Aqcoe1G443100, Aqcoe1G444000, Aqcoe1G444500,
Aqcoe1G446000, Aqcoe1G453500, Aqcoe1G456800, Aqcoe1G456900, Aqcoe1G458800, Aqcoe1G487000, Aqcoe1G488200, Aqcoe1G492200, Aqcoe1G494500, Aqcoe1G494800, Aqcoe1G500100, Aqcoe1G501400, Aqcoe2G001300, Aqcoe2G003100, Aqcoe2G005200, Aqcoe2G005300, Aqcoe2G006000, Aqcoe2G019300, Aqcoe2G020100, Aqcoe2G026600, Aqcoe2G033200, Aqcoe2G043300, Aqcoe2G058700, Aqcoe2G061300, Aqcoe2G062800,
Aqcoe2G066400, Aqcoe2G071100, Aqcoe2G073100, Aqcoe2G078200, Aqcoe2G081600, Aqcoe2G090400, Aqcoe2G093100, Aqcoe2G093200, Aqcoe2G093600, Aqcoe2G093700, Aqcoe2G099700, Aqcoe2G108800, Aqcoe2G109000, Aqcoe2G109800, Aqcoe2G112400, Aqcoe2G124500, Aqcoe2G126700, Aqcoe2G139500, Aqcoe2G144700, Aqcoe2G161800, Aqcoe2G165700, Aqcoe2G169900, Aqcoe2G179500, Aqcoe2G179800, Aqcoe2G192100,
Aqcoe2G204300, Aqcoe2G217800, Aqcoe2G222800, Aqcoe2G224800, Aqcoe2G227200, Aqcoe2G238700, Aqcoe2G238800, Aqcoe2G242000, Aqcoe2G245700, Aqcoe2G254000, Aqcoe2G272000, Aqcoe2G273600, Aqcoe2G276800, Aqcoe2G278600, Aqcoe2G280400, Aqcoe2G298300, Aqcoe2G299700, Aqcoe2G302500, Aqcoe2G314700, Aqcoe2G314800, Aqcoe2G323900, Aqcoe2G334000, Aqcoe2G346600, Aqcoe2G348500, Aqcoe2G362200,
Aqcoe2G367700, Aqcoe2G373000, Aqcoe2G379900, Aqcoe2G381900, Aqcoe2G383000, Aqcoe2G391200, Aqcoe2G392300, Aqcoe2G395500, Aqcoe2G423800, Aqcoe2G423900, Aqcoe2G424400, Aqcoe2G434500, Aqcoe3G007800, Aqcoe3G024000, Aqcoe3G031200, Aqcoe3G036300, Aqcoe3G051600, Aqcoe3G081800, Aqcoe3G088000, Aqcoe3G088400, Aqcoe3G088600, Aqcoe3G089100, Aqcoe3G089700, Aqcoe3G093100, Aqcoe3G103000,
Aqcoe3G103500, Aqcoe3G104200, Aqcoe3G104500, Aqcoe3G106100, Aqcoe3G119900, Aqcoe3G128600, Aqcoe3G129100, Aqcoe3G130100, Aqcoe3G131300, Aqcoe3G139600, Aqcoe3G142100, Aqcoe3G143300, Aqcoe3G149800, Aqcoe3G159300, Aqcoe3G171100, Aqcoe3G178400, Aqcoe3G179800, Aqcoe3G183400, Aqcoe3G188200, Aqcoe3G188300, Aqcoe3G193900, Aqcoe3G197300, Aqcoe3G198100, Aqcoe3G199800, Aqcoe3G200800,
Aqcoe3G201600, Aqcoe3G214900, Aqcoe3G219600, Aqcoe3G230600, Aqcoe3G250300, Aqcoe3G258800, Aqcoe3G259000, Aqcoe3G262300, Aqcoe3G286900, Aqcoe3G294700, Aqcoe3G296900, Aqcoe3G298100, Aqcoe3G345800, Aqcoe3G352000, Aqcoe3G355200, Aqcoe3G360800, Aqcoe3G365000, Aqcoe3G371500, Aqcoe3G373800, Aqcoe3G377400, Aqcoe3G383900, Aqcoe3G384000, Aqcoe3G394500, Aqcoe3G394900, Aqcoe3G401800,
Aqcoe3G410800, Aqcoe3G427400, Aqcoe3G435700, Aqcoe3G435800, Aqcoe4G003400, Aqcoe4G006200, Aqcoe4G006300, Aqcoe4G006500, Aqcoe4G027400, Aqcoe4G028400, Aqcoe4G039200, Aqcoe4G039500, Aqcoe4G052700, Aqcoe4G067800, Aqcoe4G076900, Aqcoe4G090700, Aqcoe4G095500, Aqcoe4G099100, Aqcoe4G099200, Aqcoe4G102200, Aqcoe4G102700, Aqcoe4G111900, Aqcoe4G116400, Aqcoe4G117700, Aqcoe4G123900,
Aqcoe4G126000, Aqcoe4G133300, Aqcoe4G134000, Aqcoe4G144800, Aqcoe4G156800, Aqcoe4G166500, Aqcoe4G188700, Aqcoe4G198500, Aqcoe4G208400, Aqcoe4G214100, Aqcoe4G215000, Aqcoe4G220100, Aqcoe4G221300, Aqcoe4G241900, Aqcoe4G246300, Aqcoe4G253300, Aqcoe4G253600, Aqcoe4G253800, Aqcoe4G259800, Aqcoe4G263800, Aqcoe4G269700, Aqcoe4G269800, Aqcoe4G270800, Aqcoe4G270900, Aqcoe4G278800,
Aqcoe4G289800, Aqcoe4G291300, Aqcoe4G313400, Aqcoe4G313800, Aqcoe5G004700, Aqcoe5G005200, Aqcoe5G007000, Aqcoe5G018100, Aqcoe5G021500, Aqcoe5G027800, Aqcoe5G030200, Aqcoe5G030300, Aqcoe5G045500, Aqcoe5G046300, Aqcoe5G051400, Aqcoe5G055400, Aqcoe5G056000, Aqcoe5G067700, Aqcoe5G079900, Aqcoe5G092000, Aqcoe5G098000, Aqcoe5G100000, Aqcoe5G103800, Aqcoe5G114400, Aqcoe5G120900,
Aqcoe5G130900, Aqcoe5G137400, Aqcoe5G148900, Aqcoe5G156100, Aqcoe5G163500, Aqcoe5G164100, Aqcoe5G164900, Aqcoe5G174000, Aqcoe5G174200, Aqcoe5G174600, Aqcoe5G174700, Aqcoe5G175200, Aqcoe5G188000, Aqcoe5G191000, Aqcoe5G199400, Aqcoe5G201200, Aqcoe5G204100, Aqcoe5G208900, Aqcoe5G212700, Aqcoe5G214200, Aqcoe5G216500, Aqcoe5G226200, Aqcoe5G233300, Aqcoe5G242600, Aqcoe5G254800,
Aqcoe5G264000, Aqcoe5G264100, Aqcoe5G286000, Aqcoe5G308200, Aqcoe5G313200, Aqcoe5G316900, Aqcoe5G330600, Aqcoe5G337800, Aqcoe5G353300, Aqcoe5G356600, Aqcoe5G361300, Aqcoe5G364500, Aqcoe5G372900, Aqcoe5G379200, Aqcoe5G380300, Aqcoe5G380400, Aqcoe5G388200, Aqcoe5G412200, Aqcoe5G417000, Aqcoe5G417600, Aqcoe5G420700, Aqcoe5G428500, Aqcoe5G428600, Aqcoe5G437500, Aqcoe5G454100,
Aqcoe5G457200, Aqcoe5G460200, Aqcoe5G470200, Aqcoe5G472600, Aqcoe5G474600, Aqcoe6G002400, Aqcoe6G002700, Aqcoe6G002800, Aqcoe6G009800, Aqcoe6G013800, Aqcoe6G023300, Aqcoe6G024300, Aqcoe6G025700, Aqcoe6G025800, Aqcoe6G025900, Aqcoe6G026000, Aqcoe6G028200, Aqcoe6G028300, Aqcoe6G040400, Aqcoe6G048900, Aqcoe6G049000, Aqcoe6G056200, Aqcoe6G062200, Aqcoe6G062600, Aqcoe6G063900,
Aqcoe6G064000, Aqcoe6G067300, Aqcoe6G080500, Aqcoe6G081600, Aqcoe6G087600, Aqcoe6G102100, Aqcoe6G103000, Aqcoe6G118000, Aqcoe6G125900, Aqcoe6G128400, Aqcoe6G129800, Aqcoe6G135400, Aqcoe6G150900, Aqcoe6G156700, Aqcoe6G156800, Aqcoe6G166000, Aqcoe6G169900, Aqcoe6G174300, Aqcoe6G192300, Aqcoe6G197600, Aqcoe6G206700, Aqcoe6G210900, Aqcoe6G218300, Aqcoe6G218700, Aqcoe6G220700,
Aqcoe6G223100, Aqcoe6G227300, Aqcoe6G229900, Aqcoe6G234800, Aqcoe6G254600, Aqcoe6G272200, Aqcoe6G278300, Aqcoe6G279500, Aqcoe6G280400, Aqcoe6G290500, Aqcoe6G290800, Aqcoe6G303900, Aqcoe6G305400, Aqcoe6G324100, Aqcoe6G325700, Aqcoe7G002300, Aqcoe7G016100, Aqcoe7G016200, Aqcoe7G017200, Aqcoe7G017300, Aqcoe7G030400, Aqcoe7G035800, Aqcoe7G038700, Aqcoe7G042800, Aqcoe7G055000,
Aqcoe7G060800, Aqcoe7G068000, Aqcoe7G070600, Aqcoe7G070700, Aqcoe7G071400, Aqcoe7G077300, Aqcoe7G078900, Aqcoe7G083500, Aqcoe7G089200, Aqcoe7G091800, Aqcoe7G099800, Aqcoe7G111600, Aqcoe7G113200, Aqcoe7G113300, Aqcoe7G113500, Aqcoe7G118800, Aqcoe7G131900, Aqcoe7G134900, Aqcoe7G138300, Aqcoe7G139100, Aqcoe7G139800, Aqcoe7G142500, Aqcoe7G149200, Aqcoe7G166300, Aqcoe7G171300,
Aqcoe7G171500, Aqcoe7G178800, Aqcoe7G181300, Aqcoe7G182800, Aqcoe7G183200, Aqcoe7G189200, Aqcoe7G190400, Aqcoe7G211400, Aqcoe7G213600, Aqcoe7G213700, Aqcoe7G222000, Aqcoe7G226700, Aqcoe7G231500, Aqcoe7G233600, Aqcoe7G242500, Aqcoe7G248700, Aqcoe7G258100, Aqcoe7G262500, Aqcoe7G263100, Aqcoe7G271500, Aqcoe7G284100, Aqcoe7G289300, Aqcoe7G289400, Aqcoe7G296500, Aqcoe7G312900,
Aqcoe7G321100, Aqcoe7G321700, Aqcoe7G324100, Aqcoe7G325000, Aqcoe7G328200, Aqcoe7G336000, Aqcoe7G343200, Aqcoe7G350700, Aqcoe7G361600, Aqcoe7G365200, Aqcoe7G368200, Aqcoe7G372400, Aqcoe7G385500, Aqcoe7G388400, Aqcoe7G395500, Aqcoe7G397400, Aqcoe7G401500, Aqcoe7G402800, Aqcoe7G402900, Aqcoe7G407300, Aqcoe7G413900, Aqcoe7G430000, Aqcoe7G430900, Aqcoe7G431600, Aqcoe7G432400,
Aqcoe7G432500
